Phospholipid biosynthesis in Novosphingobium resinovorum SA1

Genome GCF_001742225.1 (Alphaproteobacteria); 7 of 8 orthologous groups present.

- PlsC, 1-acyl-sn-glycerol-3-phosphate acyltransferase (COG0204; EC 2.3.1.51): BES08_RS08210 (WP_069708061.1, 254 aa), BES08_RS16260 (WP_008829996.1, 234 aa)
  a 1-acyl-sn-glycero-3-phosphate + an acyl-CoA = a 1,2-diacyl-sn-glycero-3-phosphate + CoA
- CdsA, CDP-diglyceride synthetase (COG0575; EC 2.7.7.41): BES08_RS01240 (WP_069707478.1, 257 aa)
  a 1,2-diacyl-sn-glycero-3-phosphate + CTP + H(+) = a CDP-1,2-diacyl-sn-glycerol + diphosphate
- Cls, Phosphatidylserine/phosphatidylglycerophosphate/cardiolipin synthase (COG1502; EC 2.7.8.8): BES08_RS02260 (WP_069707594.1, 518 aa), BES08_RS06940 (WP_081798939.1, 535 aa)
  a CDP-1,2-diacyl-sn-glycerol + L-serine = a 1,2-diacyl-sn-glycero-3-phospho-L-serine + CMP + H(+)
- Psd, Phosphatidylserine decarboxylase (COG0688; EC 4.1.1.65): BES08_RS01180 (WP_069707471.1, 249 aa), BES08_RS25750 (WP_069709711.1, 283 aa), BES08_RS26085 (WP_069709754.1, 291 aa)
  a 1,2-diacyl-sn-glycero-3-phospho-L-serine + H(+) = a 1,2-diacyl-sn-glycero-3-phosphoethanolamine + CO2
- PgsA, Phosphatidylglycerophosphate synthase (COG0558; EC 2.7.8.5): BES08_RS07415 (WP_008833269.1, 197 aa), BES08_RS14875 (WP_069708779.1, 377 aa)
  a CDP-1,2-diacyl-sn-glycerol + sn-glycerol 3-phosphate = a 1,2-diacyl-sn-glycero-3-phospho-(1'-sn-glycero-3'-phosphate) + CMP + H(+)
- PgpA, Phosphatidylglycerophosphatase A (COG1267; EC 3.1.3.27): BES08_RS30765 (WP_051796732.1, 161 aa)
  a 1,2-diacyl-sn-glycero-3-phospho-(1'-sn-glycero-3'-phosphate) + H2O = a 1,2-diacyl-sn-glycero-3-phospho-(1'-sn-glycerol) + phosphate
- PgpB, Membrane-associated phospholipid phosphatase (COG0671; EC 3.1.3.27): BES08_RS07785 (WP_231958200.1, 229 aa), BES08_RS22930 (WP_008828627.1, 240 aa), BES08_RS31950 (WP_231958273.1, 226 aa)
  a 1,2-diacyl-sn-glycero-3-phospho-(1'-sn-glycero-3'-phosphate) + H2O = a 1,2-diacyl-sn-glycero-3-phospho-(1'-sn-glycerol) + phosphate
Not found in this genome: PlsB (COG2937)
